# Glycosylphosphatidylinositol (GPI)-anchor biosynthesis - Passer montanus (Eurasian tree sparrow)
KEGG pathway pmoa00563
Organism: Passer montanus (Eurasian tree sparrow) (Eukaryotes > Animals > Birds > Passeriformes)
Genes are placed on KEGG's reference pathway by orthology. The organism may not use every step.
Class: Metabolism > Glycan biosynthesis and metabolism

[Reactions]
* 1-Phosphatidyl-D-myo-inositol => (GlcNAc)1 (Ino-P)1. UDP-N-acetyl-D-glucosamine + 1-Phosphatidyl-D-myo-inositol <=> UDP + G00143 (R05916, EC 2.4.1.198). Catalysed by phosphatidylinositol N-acetylglucosaminyltransferase subunit A: PIGA (120504716); phosphatidylinositol N-acetylglucosaminyltransferase subunit C: PIGC (120512261).

[Modules complete in this genome]
* GPI-anchor biosynthesis, core oligosaccharide (M00065)
* GPI-anchor remodeling (M00983)
